Pathway: Mismatch repair - Rubinisphaera brasiliensis
KEGG pathway pbs03430
Organism: Rubinisphaera brasiliensis (Prokaryotes > Bacteria > Planctomycetota > Rubinisphaera)
Projected from a reference pathway through KEGG orthologs, so not all of it need apply to this organism.
Class: Genetic Information Processing > Replication and repair

DNA mismatch repair (MMR) is a highly conserved biological pathway that plays a key role in maintaining genomic stability. MMR corrects DNA mismatches generated during DNA replication, thereby preventing mutations from becoming permanent in dividing cells. MMR also suppresses homologous recombination and was recently shown to play a role in DNA damage signaling. Defects in MMR are associated with genome-wide instability, predisposition to certain types of cancer including HNPCC, resistance to certain chemotherapeutic agents, and abnormalities in meiosis and sterility in mammalian systems. The Escherichia coli MMR pathway has been extensively studied and is well characterized. In E. coli, the mismatch-activated MutS-MutL-ATP complex licenses MutH to incise the nearest unmethylated GATC sequence. UvrD and an exonuclease generate a gap. This gap is filled by pol III and DNA ligase. The GATC sites are then methylated by Dam. Several human MMR proteins have been identified based on their homology to E. coli MMR proteins. These include human homologs of MutS and MutL. Although E. coli MutS and MutL proteins are homodimers, human MutS and MutL homologs are heterodimers. The role of hemimethylated dGATC sites as a signal for strand discrimination is not conserved from E. coli to human. Human MMR is presumed to be nick-directed in vivo, and is thought to discriminate daughter and template strands using a strand-specific nick.

Genes
Plabr_3533: DNA mismatch repair protein MutS [K03555]
Plabr_3417: DNA mismatch repair protein mutL [K03572]
Plabr_0705: DNA helicase II [K03657; EC 5.6.2.4]
Plabr_0799: ATP-dependent DNA helicase, Rep family [K03657; EC 5.6.2.4]
Plabr_2411: UvrD/REP helicase [K03657; EC 5.6.2.4]
Plabr_0864: Exodeoxyribonuclease VII large subunit [K03601; EC 3.1.11.6]
Plabr_0865: Exodeoxyribonuclease 7 small subunit [K03602; EC 3.1.11.6]
Plabr_4350: exonuclease RecJ [K07462; EC 3.1.-.-]
Plabr_3473: single-strand binding protein [K03111]
Plabr_1519: DNA polymerase III, alpha subunit [K02337; EC 2.7.7.7]
Plabr_2348: DNA polymerase III, beta subunit [K02338; EC 2.7.7.7]
Plabr_4720: DNA polymerase III, subunits gamma and tau [K02343; EC 2.7.7.7]
Plabr_0778: DNA polymerase III, delta subunit [K02340; EC 2.7.7.7]
Plabr_1649: DNA polymerase III, delta prime subunit [K02341; EC 2.7.7.7]
Plabr_4400: DNA ligase [K01972; EC 6.5.1.2]
Plabr_1127: D12 class N6 adenine-specific DNA methyltransferase [K06223; EC 2.1.1.72]
